Organism: Helianthus annuus
Source: MapMan bin assignment (PLAZA 5.0)

Genes assigned to this bin (2):
- HanXRQChr06g0169971
- HanXRQChr16g0504111

MapMan bin: Redox homeostasis > ascorbate-based redox regulation > ascorbate metabolism > ascorbate transporter
Identifier: 10.5.6.3
Parent bin: Redox homeostasis > ascorbate-based redox regulation > ascorbate metabolism
